Spermidine biosynthesis in Bacillus solimangrovi

Class: Amine and polyamine biosynthesis. Proteins placed by automatic annotation (unreviewed entries).

Sub-pathway: spermidine from putrescine
Step 1 of 1: spermidine synthase (EC 2.5.1.16). Genes: speE (BFG57_03655, A0A1E5LCV2), speE (BFG57_12625, A0A1E5LGN0)
  S-adenosyl 3-(methylsulfanyl)propylamine + putrescine = S-methyl-5'-thioadenosine + spermidine + H(+) [RHEA:12721]
